Organism: Sphaerotilus mobilis. Proteins placed by automatic annotation (unreviewed entries).

Sub-pathway: IMP from 5-formamido-1-(5-phospho-D-ribosyl)imidazole-4-carboxamide
Step 1 of 1: IMP cyclohydrolase (EC 3.5.4.10); phosphoribosylaminoimidazolecarboxamide formyltransferase (EC 2.1.2.3). Genes: purH (EV685_0006, A0A4V2EYK3)
  IMP + H2O = 5-formamido-1-(5-phospho-D-ribosyl)imidazole-4-carboxamide [RHEA:18445]
  (6R)-10-formyltetrahydrofolate + 5-amino-1-(5-phospho-beta-D-ribosyl)imidazole-4-carboxamide = 5-formamido-1-(5-phospho-D-ribosyl)imidazole-4-carboxamide + (6S)-5,6,7,8-tetrahydrofolate [RHEA:22192]

Sub-pathway: N(1)-(5-phospho-D-ribosyl)glycinamide from 5-phospho-alpha-D-ribose 1-diphosphate
Step 1 of 2: amidophosphoribosyltransferase (EC 2.4.2.14). Genes: purF (EV685_0589, A0A4V2EX54)
  5-phospho-beta-D-ribosylamine + L-glutamate + diphosphate = 5-phospho-alpha-D-ribose 1-diphosphate + L-glutamine + H2O [RHEA:14905]
Step 2 of 2: phosphoribosylamine--glycine ligase (EC 6.3.4.13). Genes: purD (EV685_1206, A0A4Q7LRE2)
  5-phospho-beta-D-ribosylamine + glycine + ATP = N(1)-(5-phospho-beta-D-ribosyl)glycinamide + ADP + phosphate + H(+) [RHEA:17453]

Sub-pathway: N(2)-formyl-N(1)-(5-phospho-D-ribosyl)glycinamide from N(1)-(5-phospho-D-ribosyl)glycinamide (10-formyl THF route)
Step 1 of 1: phosphoribosylglycinamide formyltransferase 1 (EC 2.1.2.2). Genes: purN (EV685_3201, A0A4Q7LD93)
  N(1)-(5-phospho-beta-D-ribosyl)glycinamide + (6R)-10-formyltetrahydrofolate = N(2)-formyl-N(1)-(5-phospho-beta-D-ribosyl)glycinamide + (6S)-5,6,7,8-tetrahydrofolate + H(+) [RHEA:15053]

Sub-pathway: N(2)-formyl-N(1)-(5-phospho-D-ribosyl)glycinamide from N(1)-(5-phospho-D-ribosyl)glycinamide (formate route)
Step 1 of 1: phosphoribosylglycinamide formyltransferase 2 (EC 6.3.1.21). Genes: purT (EV685_2349, A0A4Q7LKB4)
  N(1)-(5-phospho-beta-D-ribosyl)glycinamide + formate + ATP = N(2)-formyl-N(1)-(5-phospho-beta-D-ribosyl)glycinamide + ADP + phosphate + H(+) [RHEA:24829]

Sub-pathway: 5-amino-1-(5-phospho-D-ribosyl)imidazole from N(2)-formyl-N(1)-(5-phospho-D-ribosyl)glycinamide
Step 1 of 2: phosphoribosylformylglycinamidine synthase (EC 6.3.5.3). Genes: purL (EV685_1256, A0A4Q7LR08)
  N(2)-formyl-N(1)-(5-phospho-beta-D-ribosyl)glycinamide + L-glutamine + ATP + H2O = 2-formamido-N(1)-(5-O-phospho-beta-D-ribosyl)acetamidine + L-glutamate + ADP + phosphate + H(+) [RHEA:17129]
Step 2 of 2: phosphoribosylformylglycinamidine cyclo-ligase (EC 6.3.3.1). Genes: EV685_1191 (A0A4Q7LR48)
  2-formamido-N(1)-(5-O-phospho-beta-D-ribosyl)acetamidine + ATP = 5-amino-1-(5-phospho-beta-D-ribosyl)imidazole + ADP + phosphate + H(+) [RHEA:23032]

Sub-pathway: 5-amino-1-(5-phospho-D-ribosyl)imidazole-4-carboxylate from 5-amino-1-(5-phospho-D-ribosyl)imidazole (N5-CAIR route)
Step 1 of 2: 5-(carboxyamino)imidazole ribonucleotide synthase (EC 6.3.4.18). Genes: purK (EV685_3858, A0A4Q7L9Q7)
  5-amino-1-(5-phospho-beta-D-ribosyl)imidazole + hydrogencarbonate + ATP = 5-carboxyamino-1-(5-phospho-D-ribosyl)imidazole + ADP + phosphate + 2 H(+) [RHEA:19317]
Step 2 of 2: 5-(carboxyamino)imidazole ribonucleotide mutase (EC 5.4.99.18). Genes: purE (EV685_3857, A0A4Q7L9X6)
  5-carboxyamino-1-(5-phospho-D-ribosyl)imidazole + H(+) = 5-amino-1-(5-phospho-D-ribosyl)imidazole-4-carboxylate [RHEA:13193]

Sub-pathway: 5-amino-1-(5-phospho-D-ribosyl)imidazole-4-carboxamide from 5-amino-1-(5-phospho-D-ribosyl)imidazole-4-carboxylate
Step 1 of 2: phosphoribosylaminoimidazolesuccinocarboxamide synthase (EC 6.3.2.6). Genes: purC (EV685_3854, A0A4V2EUY5)
  5-amino-1-(5-phospho-D-ribosyl)imidazole-4-carboxylate + L-aspartate + ATP = (2S)-2-[5-amino-1-(5-phospho-beta-D-ribosyl)imidazole-4-carboxamido]succinate + ADP + phosphate + 2 H(+) [RHEA:22628]
Step 2 of 2: adenylosuccinate lyase (EC 4.3.2.2). Genes: EV685_3027 (A0A4Q7LIY9)
  N(6)-(1,2-dicarboxyethyl)-AMP = fumarate + AMP [RHEA:16853]
  (2S)-2-[5-amino-1-(5-phospho-beta-D-ribosyl)imidazole-4-carboxamido]succinate = 5-amino-1-(5-phospho-beta-D-ribosyl)imidazole-4-carboxamide + fumarate [RHEA:23920]

Sub-pathway: formate from 10-formyl-5,6,7,8-tetrahydrofolate
Step 1 of 1: formyltetrahydrofolate deformylase (EC 3.5.1.10). Genes: purU (EV685_0897, A0A4Q7LW37), purU (EV685_3482, A0A4V2EVF3)
  (6R)-10-formyltetrahydrofolate + H2O = (6S)-5,6,7,8-tetrahydrofolate + formate + H(+) [RHEA:19833]

Pathway: IMP biosynthesis via de novo pathway (purine metabolism) in Sphaerotilus mobilis.
